Organism: Arabidopsis thaliana
Source: MapMan bin assignment (MapMan store resource 532)

Docking (2):
LETM1, LETM2

Large ribosomal subunit proteome (62):
- AT1G07830 (ribosomal protein L29 family protein)
- AT1G16740 (Ribosomal protein L20)
- AT1G24240 (Ribosomal protein L19 family protein)
- AT1G27435 (uncharacterized protein)
- AT1G52370 (Ribosomal protein L22p/L17e family protein)
- AT1G60770 (Tetratricopeptide repeat (TPR)-like superfamily protein)
- AT1G70190 (ribosomal protein L7/L12 domain-containing protein)
- AT1G73940 (tumor necrosis factor receptor family protein)
- AT2G07715 (Nucleic acid-binding, OB-fold-like protein)
- AT2G07725 (Ribosomal L5P family protein)
- AT2G16930 (Ribosomal protein L27 family protein)
- AT2G18400 (ribosomal protein L6 family protein)
- AT2G18520 (Tetratricopeptide repeat (TPR)-like superfamily protein)
- AT2G20060 (Ribosomal protein L4/L1 family)
- AT2G37230 (Tetratricopeptide repeat (TPR)-like superfamily protein)
- AT2G42710 (Ribosomal protein L1p/L10e family)
- AT2G44065 (Ribosomal protein L2 family)
- AT3G01740 (Mitochondrial ribosomal protein L37)
- AT3G01790 (Ribosomal protein L13 family protein)
- AT3G06040 (Ribosomal protein L12/ ATP-dependent Clp protease adaptor protein ClpS family protein)
- AT3G06320 (Ribosomal protein L33 family protein)
- AT3G12370 (Ribosomal protein L10 family protein)
- AT3G51010 (protein translocase subunit)
- AT3G59650 (mitochondrial ribosomal protein L51/S25/CI-B8 family protein)
- AT4G05400 (copper ion binding protein)
- AT4G09012 (Mitochondrial ribosomal protein L27)
- AT4G11630 (Ribosomal protein L19 family protein)
- AT4G21140 (copper ion-binding protein)
- AT4G23620 (Ribosomal protein L25/Gln-tRNA synthetase, anti-codon-binding domain-containing protein)
- AT4G28360 (Ribosomal protein L22p/L17e family protein)
- AT4G31460 (Ribosomal L28 family)
- AT4G36680 (Tetratricopeptide repeat (TPR)-like superfamily protein)
- AT4G37660 (Ribosomal protein L12/ ATP-dependent Clp protease adaptor protein ClpS family protein)
- AT4G39880 (Ribosomal protein L23/L15e family protein)
- AT5G09770 (Ribosomal protein L17 family protein)
- AT5G11750 (Ribosomal protein L19 family protein)
- AT5G14290 (Mitochondrial ribosomal protein L37)
- AT5G15220 (Ribosomal protein L27 family protein)
- AT5G18790 (Ribosomal protein L33 family protein)
- AT5G20180 (Ribosomal protein L36)
- AT5G23535 (KOW domain-containing protein)
- AT5G27820 (Ribosomal L18p/L5e family protein)
- AT5G39600 (39S ribosomal protein)
- AT5G39800 (Mitochondrial ribosomal protein L27)
- AT5G40080 (Mitochondrial ribosomal protein L27)
- AT5G46160 (Ribosomal protein L14p/L23e family protein)
- AT5G53070 (Ribosomal protein L9/RNase H1)
- AT5G55125 (Ribosomal protein L31)
- AT5G55140 (ribosomal protein L30 family protein)
- AT5G61370 (Pentatricopeptide repeat (PPR) superfamily protein)
- AT5G64650 (Ribosomal protein L17 family protein)
- AT5G64670 (Ribosomal protein L18e/L15 superfamily protein)
- AT5G66860 (Ribosomal protein L25/Gln-tRNA synthetase, anti-codon-binding domain-containing protein)
- DECOY (decoy)
- EMB3136 (Ribosomal protein L10 family protein)
- HLL (Ribosomal protein L14p/L23e family protein)
- MRPL11 (mitochondrial ribosomal protein L11)
- NFD1 (Ribosomal protein L21)
- PNM1 (Pentatricopeptide repeat (PPR) superfamily protein)
- rpl16 (ribosomal protein L16)
- rpl2 (ribosomal protein L2)
- RPL3P (ribosomal protein L3 plastid)

Small ribosomal subunit proteome (54):
emb1129 AT3G02490 BIR6 AT1G16870 AT3G13160 AT2G07675 rps15ab AT5G52370 AT1G11630 AT1G64880 AT4G15640 AT2G18520 AT3G21465 SSR16 AT1G26750 AT1G80620 RPS2 AT5G15980 AT3G18760 AT2G21290 AT2G07696 AT3G02650 AT3G18240 AT4G22000 AT1G15810
AT3G05810 AT3G26360 RPS14 AT1G80150 RPS10 RPS19 AT5G44710 NFD3 AT1G55890 rps15ae AT5G58990 AT3G18880 AT4G21460 AT3G13150 AT1G64600 AT1G53645 AT1G47278 PPR336 NFD5 AT5G56940 AT4G31810 AT1G07210 AT2G07734 AT4G36680 AT1G77750
rps3 AT5G26800 ATMG00290 AT3G49080

Proteins (2):
- AT2G41670 (P-loop containing nucleoside triphosphate hydrolases superfamily protein)
- PNM1 (Pentatricopeptide repeat (PPR) superfamily protein)

TRNA import system (2):
- AT3G49560 (Mitochondrial import inner membrane translocase subunit Tim17/Tim22/Tim23 family protein)
- AT5G24650 (Mitochondrial import inner membrane translocase subunit Tim17/Tim22/Tim23 family protein)

MapMan bin: Protein biosynthesis > organelle machinery > mitochondrial ribosome biogenesis
Identifier: 17.6.1
Parent bin: Protein biosynthesis > organelle machinery
Child terms with annotated genes: Protein biosynthesis > organelle machinery > mitochondrial ribosome biogenesis > mitochondrial ribosome docking (2); Protein biosynthesis > organelle machinery > mitochondrial ribosome biogenesis > large ribosomal subunit proteome (62); Protein biosynthesis > organelle machinery > mitochondrial ribosome biogenesis > small ribosomal subunit proteome (54); Protein biosynthesis > organelle machinery > mitochondrial ribosome biogenesis > mitochondrial ribosome-associated proteins (2); Protein biosynthesis > organelle machinery > mitochondrial ribosome biogenesis > mitochondrial tRNA import system (2)
